A KEGG organism pathway
Organism: Gilvimarinus japonicus (Prokaryotes > Bacteria > other Gammaproteobacteria > Gilvimarinus)
Derived from the reference map by orthology, which does not show that the pathway is active here.
Only part of this genome's gene assignments is listed here.

Genes:
rpoA (R50076_06260): DNA-directed RNA polymerase subunit alpha [K03040; EC 2.7.7.6]
rpoB (R50076_05590): DNA-directed RNA polymerase subunit beta [K03043; EC 2.7.7.6]
rpoC (R50076_05600): DNA-directed RNA polymerase subunit beta' [K03046; EC 2.7.7.6]
rpoZ (R50076_32440): DNA-directed RNA polymerase subunit omega [K03060; EC 2.7.7.6]

This pathway is RNA polymerase - Gilvimarinus japonicus.
KEGG pathway gjp03020
Class: Genetic Information Processing > Transcription
